One subsystem of AGORA2 Desulfitobacterium hafniense DP7, a genome-scale metabolic model of Desulfitobacterium hafniense DP7, version 2.01: 5 reactions and 5 genes.

reaction | equation | compartment | EC | gene rule | PMID
Coproporphyrinogen Oxidase (O2 Required) | Coproporphyrinogen III + 2 H+ + O2 → 2 CO2 + 2 H2O + Protoporphyrinogen IX | cytosol | 1.3.3.3 | HMPREF0322_RS21535 | -
glutamate-1-semialdehyde aminotransferase | L-Glutamate 1-semialdehyde ⇌ 5-Amino-4-oxopentanoate | cytosol | 5.4.3.8 | HMPREF0322_RS08375 | -
Porphobilinogen Synthase | 2 5-Amino-4-oxopentanoate → 2 H2O + H+ + Porphobilinogen | cytosol | 4.2.1.24 | HMPREF0322_RS08360 | -
Hydroxymethylbilane Synthase | H2O + 4 Porphobilinogen → Hydroxymethylbilane + 4 Ammonium | cytosol | 2.5.1.61, 4.3.1.8 | HMPREF0322_RS08345 | -
Uroporphyrinogen-Iii Synthase | Hydroxymethylbilane → H2O + Uroporphyrinogen III | cytosol | 4.2.1.75 | HMPREF0322_RS08350 | -

Genes: HMPREF0322_RS21535, HMPREF0322_RS08375, HMPREF0322_RS08345, HMPREF0322_RS08360, HMPREF0322_RS08350

Subsystem: Heme synthesis